A KEGG organism pathway
Organism: Streptomyces cyaneogriseus (Prokaryotes > Bacteria > Actinomycetota > Streptomyces)
The steps and any description are KEGG's general ones. This genome's genes are matched to them by orthology.

## Reactions
* Anthranilate => Anthraniloyl-CoA. ATP + Anthranilate + CoA <=> AMP + Diphosphate + Anthraniloyl-CoA (R00982, EC 6.2.1.32). Catalysed by 2-aminobenzoate-CoA ligase: TU94_25315.
* Anthraniloyl-CoA => 2-Amino-5-oxocyclohex-1-enecarbonyl-CoA. Anthraniloyl-CoA + Oxygen + 2 NADH + 2 H+ <=> 2-Amino-5-oxocyclohex-1-enecarbonyl-CoA + H2O + 2 NAD+ (R03998, EC 1.14.13.40). Catalysed by anthraniloyl-CoA monooxygenase: TU94_25300.
* Anthraniloyl-CoA => 2-Amino-5-oxocyclohex-1-enecarbonyl-CoA. Anthraniloyl-CoA + Oxygen + 2 NADPH + 2 H+ <=> 2-Amino-5-oxocyclohex-1-enecarbonyl-CoA + H2O + 2 NADP+ (R03999, EC 1.14.13.40). Catalysed by anthraniloyl-CoA monooxygenase: TU94_25300.
* Benzoyl phosphate => Benzoate. Benzoyl phosphate + H2O <=> Benzoate + Orthophosphate (R01421, EC 3.6.1.7). Catalysed by acylphosphatase: TU94_23600.
* 4-Hydroxybenzaldehyde => 4-Hydroxybenzoate. 4-Hydroxybenzaldehyde + NAD+ + H2O <=> 4-Hydroxybenzoate + NADH + H+ (R01293, EC 1.2.1.28). Catalysed by benzaldehyde dehydrogenase (NAD): TU94_01300.
* 4-Hydroxyphenylglyoxylate => 4-Hydroxybenzaldehyde. 4-Hydroxyphenylglyoxylate <=> 4-Hydroxybenzaldehyde + CO2 (R02672, EC 4.1.1.7). Catalysed by benzoylformate decarboxylase: TU94_01295.
* Parathion => Paraoxon. Parathion + [Reduced NADPH---hemoprotein reductase] + Oxygen <=> Paraoxon + [Oxidized NADPH---hemoprotein reductase] + Sulfur + H2O (R05259, EC 1.14.14.1). Catalysed by cytochrome P450 / NADPH-cytochrome P450 reductase: TU94_31260.
* alpha-Oxo-benzeneacetic acid => Benzaldehyde. alpha-Oxo-benzeneacetic acid <=> Benzaldehyde + CO2 (R01764, EC 4.1.1.7). Catalysed by benzoylformate decarboxylase: TU94_01295.
* Benzaldehyde => Benzoate. Benzaldehyde + NAD+ + H2O <=> Benzoate + NADH + H+ (R01419, EC 1.2.1.28). Catalysed by benzaldehyde dehydrogenase (NAD): TU94_01300.
* Phenol => 4-Hydroxybenzoate. 4-Hydroxybenzoate <=> Phenol + CO2 (R01238, EC 4.1.1.61). Catalysed by vanillate/4-hydroxybenzoate decarboxylase subunit C: TU94_32015; flavin prenyltransferase: TU94_18865, TU94_32010; vanillate/4-hydroxybenzoate decarboxylase subunit D: TU94_32020.
* Crotonoyl-CoA => (S)-3-Hydroxybutanoyl-CoA. (S)-3-Hydroxybutanoyl-CoA <=> Crotonoyl-CoA + H2O (R03026, EC 4.2.1.17). Catalysed by enoyl-CoA hydratase: TU94_14545.
* Benzamide => Benzoate. Benzamide + H2O <=> Benzoate + Ammonia (R05590, EC 3.5.1.4). Catalysed by amidase: TU94_29810, TU94_26840.

This pathway is Aminobenzoate degradation - Streptomyces cyaneogriseus.
KEGG pathway scw00627
Class: Metabolism > Xenobiotics biodegradation and metabolism
